UDP-alpha-D-glucuronate biosynthesis in Paracoccus gahaiensis

Class: Nucleotide-sugar biosynthesis. Proteins placed by automatic annotation (unreviewed entries).

Sub-pathway: UDP-alpha-D-glucuronate from UDP-alpha-D-glucose
Step 1 of 1: UDP-glucose 6-dehydrogenase (EC 1.1.1.22). Genes: FA743_08860 (A0A4U0R9P2)
  UDP-alpha-D-glucose + 2 NAD(+) + H2O = UDP-alpha-D-glucuronate + 2 NADH + 3 H(+) [RHEA:23596]
